A KEGG organism pathway
Organism: Mycolicibacter terrae (Prokaryotes > Bacteria > Actinomycetota > Mycolicibacter)
Genes are placed on KEGG's reference pathway by orthology. The organism may not use every step.

Reactions:
L-Tyrosine <=> 3-(4-Hydroxyphenyl)pyruvate. L-Tyrosine + 2-Oxoglutarate <=> 3-(4-Hydroxyphenyl)pyruvate + L-Glutamate (R00734, EC 2.6.1.9). Catalysed by histidinol-phosphate aminotransferase: hisC1 (4434518_02067), pat (4434518_03288), hisC2 (4434518_03999).
Prephenate => 3-(4-Hydroxyphenyl)pyruvate. Prephenate + NAD+ <=> 3-(4-Hydroxyphenyl)pyruvate + CO2 + NADH + H+ (R01728, EC 1.3.1.12). Catalysed by prephenate dehydrogenase: tyrA (4434518_03982).

This pathway is Novobiocin biosynthesis - Mycolicibacter terrae.
KEGG pathway mter00401
Class: Metabolism > Biosynthesis of other secondary metabolites
